EMBL GEMs Pseudoruegeria lutimaris DSM 25294: Transport, Outer Membrane
Organism: Pseudoruegeria lutimaris DSM 25294
19 reactions and 7 genes.
The model file names no subsystems; reactions are grouped by the subsystem or pathway that their identifiers have in BiGG, VMH, KEGG or MetaCyc, so a group may be only a fragment of its pathway.

reaction | equation | compartment | EC | gene rule | PMID
14GLUCANtexi: 1,4-alpha-D-glucan transport via diffusion (extracellular to periplasm) irreversible | 1,4-alpha-D-glucan [extracellular space] → 1,4-alpha-D-glucan [periplasm] | several | 2.4.1.161 | WP_093149463.1 | -
3MBtex: 3-methylbutanoic acid transport via diffusion (extracellular to periplasm) | 3-Methylbutanoic acid [extracellular space] ⇌ 3-Methylbutanoic acid [periplasm] | several | - | WP_093154561.1 | -
4HBZtex: 4-Hydroxybenzoate transport (extracellular) | 4-Hydroxybenzoate [extracellular space] ⇌ 4-Hydroxybenzoate [periplasm] | several | - | WP_093154561.1 | -
ADNtex: Adenosine transport via diffusion (extracellular to periplasm) | Adenosine [extracellular space] ⇌ Adenosine [periplasm] | several | - | - | -
BZtex: Benzoate transport via diffusion (extracellular to periplasm) | Benzoate [extracellular space] ⇌ Benzoate [periplasm] | several | - | WP_093154561.1 | -
CONFRLtex: Conyferyl alcohol transport via diffusion  extracellular to periplasm | Coniferol [extracellular space] ⇌ Coniferol [periplasm] | several | - | - | -
FEENTERtonex: Fe-enterobactin transport via ton system (extracellular) | Fe-enterobactin [extracellular space] + H+ [periplasm] → H+ [cytosol] + Fe-enterobactin [periplasm] | several | - | - | -
GUAtex: Guanine transport via diffusion (extracellular to periplasm) | Guanine [extracellular space] ⇌ Guanine [periplasm] | several | - | WP_093154561.1 | -
HPAtex: 4-hydroxyphenylacetate transport via diffusion (extracellular to periplasm) | 4-Hydroxyphenylacetate [extracellular space] ⇌ 4-Hydroxyphenylacetate [periplasm] | several | - | WP_093156302.1 | -
IBTtex: Isobutyrate transport via diffusion (extracellular to periplasm) | Isobutyrate [extracellular space] ⇌ Isobutyrate [periplasm] | several | - | WP_093154561.1 | -
K2L4Atex: KDO(2)-lipid IV A transport via vector (periplasm to extracellular) | KDO(2)-lipid IV(A) [periplasm] → KDO(2)-lipid IV(A) [extracellular space] | several | - | - | -
MALTtexi: MaltoseMaltotriose transport via diffusion (extracellular to periplasm) irreversible | Maltose [extracellular space] → Maltose [periplasm] | several | - | WP_093149463.1 | -
TOLtex: Toluene  outer membrane porin transport | Toluene [extracellular space] ⇌ Toluene [periplasm] | several | - | WP_093151191.1 or WP_093154561.1 | -
URItex: Uridine transport via diffusion (extracellular to periplasm) | Uridine [extracellular space] ⇌ Uridine [periplasm] | several | - | - | -
VANLNtex: Vanillin transport via diffusion  extracellular to periplasm | Vanillin [extracellular space] ⇌ Vanillin [periplasm] | several | - | - | -
NOVBCNtex: Novobiocin transport via diffusion (extracellular to periplasm) | Novobiocin [extracellular space] ⇌ Novobiocin [periplasm] | several | - | none (spontaneous) | -
NOVBCNtpp: Novobiocin transport via TolC system | H+ [periplasm] + Novobiocin [periplasm] → H+ [cytosol] + Novobiocin [extracellular space] | several | - | WP_093148521.1 and WP_093154908.1 and WP_093154911.1 | -
RFAMPtex: Rifampin transport via diffusion (extracellular to periplasm) | Rifampin [extracellular space] ⇌ Rifampin [periplasm] | several | - | none (spontaneous) | -
RFAMPtpp: Rifampin transport via TolC system | H+ [periplasm] + Rifampin [periplasm] → H+ [cytosol] + Rifampin [extracellular space] | several | - | WP_093148521.1 and WP_093154908.1 and WP_093154911.1 | -

Genes: WP_093149463.1, WP_093154561.1, WP_093156302.1, WP_093148521.1, WP_093154908.1, WP_093154911.1, WP_093151191.1